Organism: Catharanthus roseus
Source: CroseusCyc enzyme list, placed on PMN pathways by enzyme name (computationally predicted pathway/genome database)

Reactions in order:
1. L-aspartate + ATP => L-aspartyl-4-phosphate + ADP (EC 2.7.2.4)
   enzyme: aspartate kinase, encoded by CRO_103600, CRO_134175
2. L-aspartyl-4-phosphate + NADPH + H+ <=> L-aspartate 4-semialdehyde + phosphate + NADP+ (EC 1.2.1.11)
   enzyme: aspartate-semialdehyde dehydrogenase, encoded by CRO_134567
3. pyruvate + L-aspartate 4-semialdehyde => (2S,4S)-4-hydroxy-2,3,4,5-tetrahydrodipicolinate + H2O + H+ (EC 4.3.3.7)
   enzyme: 4-hydroxy-tetrahydrodipicolinate synthase, encoded by CRO_107569
4. (2S,4S)-4-hydroxy-2,3,4,5-tetrahydrodipicolinate + NAD(P)H + H+ => (S)-2,3,4,5-tetrahydrodipicolinate + NAD(P)+ + H2O (EC 1.17.1.8)
   enzyme: 4-hydroxy-tetrahydrodipicolinate reductase, encoded by CRO_132963, CRO_123696
5. (S)-2,3,4,5-tetrahydrodipicolinate + L-glutamate + H2O + H+ <=> L,L-diaminopimelate + 2-oxoglutarate (EC 2.6.1.83)
   enzyme: L,L-diaminopimelate aminotransferase, encoded by CRO_135781, CRO_128969, CRO_106670
6. L,L-diaminopimelate => meso-diaminopimelate (EC 5.1.1.7)
   enzyme: diaminopimelate epimerase, encoded by CRO_100482
7. meso-diaminopimelate + H+ => L-lysine + CO2 (EC 4.1.1.20)
   enzyme: diaminopimelate decarboxylase, encoded by CRO_139265, CRO_134649

Genes (12): CRO_103600, CRO_134175, CRO_134567, CRO_107569, CRO_132963, CRO_123696, CRO_135781, CRO_128969, CRO_106670, CRO_100482, CRO_139265, CRO_134649

This is the pathway L-lysine biosynthesis VI

Identifier: PWY-5097
Pathway class: L-lysine Biosynthesis
Part of: superpathway of L-lysine, L-threonine and L-methionine biosynthesis II
Evidence in the reference record: computational

Summary (from the reference record of this pathway):
Lysine biosynthesis in plants was thought to be identical to the prokaryotic DAP (diaminopimelate) pathway that uses N-succinylated intermediates [PMID 15652176] (See L-lysine biosynthesis I in MetaCyc). However the Arabidopsis genome does not contain a tetrahydrodipicolinate succinylase homolog catalyzing reaction EC 2.3.1.117. Further more, the Arabidopsis homologs of N-succinyldiaminopimelate-aminotransferase and N-succinyl-L-diaminopimelate desuccinylase, catalyzing the consequent steps 2.6.1.17 and 3.5.1.18, respectively, are not likely to function in lysine biosynthesis[PMID 15652176]. It suggested that plants may synthesize lysine via an enzyme that by pass the three reactions by directly converting tetrahydrodipicolinate to L,L-diaminopimelate. An recent article by Hudson and colleagues [PMID 16361515] indeed demonstrated that Arabidopsis has an functional L,L-diaminopimelate aminotransferase that fulfills the catalytic activity. In addition, this enzymatic activity was detected in several other plant species including soybean, spinach, and moss (P. patens) [PMID 16361515]. The Arabidopsis enzyme catalyzes a reversible reaction. Although the forward reaction towards lysine biosynthesis is unfavorable, the enzyme was shown to be involved in lysine biosynthesis under physiological conditions by functional complementation of the E.coli lysine biosynthesis double mutant of dapD and dapE. The first committed enzyme of lysine biosynthesis, dihydrodipicolinate synthase, is feedback regulated by lysine[PMID 8000011]. Its catalyzed reaction is the rate-limiting step for lysine biosynthesis. L,L-diaminopimelate aminotransferase may impose another regulation point of lysine biosynthesis. Using maize cultured embryo cells, it was shown that the overall rate of lysine synthesis is in the same range of the forward reaction catalyzed by L,L-diaminopimelate aminotransferase [PMID 16361515]. Lysine biosynthesis occurs within chloroplasts. No evidence exists for extra plastidic location of the pathway [PMID 15652176]. General Background Several pathways have been recognized in bacteria, most algae, fungi and higher plants for the biosynthesis of lysine. They are divided into two groups - the diaminopimelate (DAP) pathways, and the L-2-aminoadipate (AAA) pathways. In the pathways that belong to the DAP group, lysine is produced from aspartate (along with methionine, threonine and isoleucine). All of these pathways share the upper segments, which include the four steps required for conversion of L-aspartate to (S)-2,3,4,5-tetrahydrodipicolinate. They also share the last step, which is the conversion of the intermediate meso-diaminopimelate (D,L-DAP, or meso-DAP) to lysine. However, these pathways differ in the routes leading from (S)-2,3,4,5-tetrahydrodipicolinate to meso-diaminopimelate. The four variations include: (I) the succinylase variant (see L-lysine biosynthesis I), which involves succinylated intermediates. In this route (S)-2,3,4,5-tetrahydrodipicolinate is coverted to meso-diaminopimelate in four enzymatic steps. (II) the acetylase variant (see L-lysine biosynthesis II), which involves acetylated intermediates. This route also involves four enzymatic steps for the conversion of (S)-2,3,4,5-tetrahydrodipicolinate to meso-diaminopimelate. (III) the dehydrogenase variant (see L-lysine biosynthesis III), in which (S)-2,3,4,5-tetrahydrodipicolinate is converted to meso-diaminopimelate in a single enzymatic step. (IV) the diaminopimelate-aminotransferase variant (see L-lysine biosynthesis VI), in which (S)-2,3,4,5-tetrahydrodipicolinate is converted to meso-diaminopimelate in two steps. (VI) the L,L-diaminopimelate aminotransferase variant (this pathway), in which (S)-2,3,4,5-tetrahydrodipicolinate is converted to L,L-diaminopimelate in a single step. In addition to lysine, the pathways in this group also produce meso-DAP, which is an important metabolite on its own (for example, as a constituent of bacterial cell wall peptidoglycan). The two other pathways belong to the L-2-aminoadipate group. They are found in organisms that have no requirement for meso-DAP, as it is not a component of their cell walls. These pathways also share the first segments, leading to the synthesis of the intermediate α-aminoadipate. However, in yeast and fungi, as well as Euglena, the pathway continues with the key enzyme α-aminoadipate reductase, leading to the intermediate saccharopine (see L-lysine biosynthesis IV), while in prokaryotes the pathway continues in a path similar to bacterial arginine biosynthesis (see L-lysine biosynthesis V). Most of the bacteria which have been investigated in detail appear to utilize only one of these pathways [PMID 1906065]. A few exceptions include Paenibacillus macerans, in which variants (II) and (III) seem to coexist, and Corynebacterium glutamicum, in which variant (I) and (III) coexist [PMID 1906065]. Lysine is one of the 10 essential amino acids that mammals are unable to synthesize, and must therefore acquire in their diets.
